Organism: Utricularia gibba
Source: MapMan bin assignment (PLAZA 5.0)

Genes assigned to this bin (1):
- unitig_748.g7016

MapMan bin: DNA damage response > homologous recombination repair (HR) > DNA resection MRE11-RAD50-NBS1 (MRN) complex > component NBS1
Identifier: 14.3.3.3
Parent bin: DNA damage response > homologous recombination repair (HR) > DNA resection MRE11-RAD50-NBS1 (MRN) complex
